hypusine biosynthesis

Organism: Zea mays CML322
Source: MaizeGDB_E2P2_CML322 E2P2 pathway table (computationally predicted pathway/genome database)

Reactions in order:
1. spermidine + NAD+ => (E)-(4-aminobutylidene)(3-aminopropyl)amine + NADH + H+ (RXN-13414)
   no enzyme is linked to this step in the database
2. (E)-(4-aminobutylidene)(3-aminopropyl)amine + a [deoxyhypusine synthase]-L-lysine => a [deoxyhypusine synthase]-N-(4-aminobutylidene)-lysine + propane-1,3-diamine (RXN-13415)
   no enzyme is linked to this step in the database
3. a [deoxyhypusine synthase]-N-(4-aminobutylidene)-lysine + an [eIF5A-precursor]-lysine => an [eIF5A-precursor]-N-(4-aminobutylidene)-lysine + a [deoxyhypusine synthase]-L-lysine + H+ (RXN-13416)
   no enzyme is linked to this step in the database
4. an [eIF5A-precursor]-N-(4-aminobutylidene)-lysine + NADH + H+ => an [eIF5A-precursor]-deoxyhypusine + NAD+ (RXN-13417)
   no enzyme is linked to this step in the database
5. an [eIF5A-precursor]-deoxyhypusine + dioxygen + a reduced two electron carrier => an [eIF5A]-hypusine + H2O + an oxidized electron carrier (EC 1.14.99.29; DEOXYHYPUSINE-MONOOXYGENASE-RXN)
   enzyme: deoxyhypusine monooxygenase, encoded by Zm00025ab269840

Genes (1): Zm00025ab269840

Identifier: PWY-5905
Pathway class: Modification of Amino Acid Within Proteins
Evidence in the reference record: computational

Summary (from the reference record of this pathway):
The eucaryotic translation initiation factor 5A (elF-5A) present in all eucaryotic cells undergo post translational modification to become activate, which then participates in the initiation of protein synthesis. The elF-5A modification involves the addition of a butylamine residue derived from spermidine to a highly conserved lysine in the elF-5A [PMID 11278418]. This results in the formation of an unusual amino acid called hypusine and yields the activated elF-5A. The biosynthesis of hypusine occurs exclusively in this protein by two enzymatic steps, the first being deoxyhypusine synthase and the second being deoxyhypusine hydroxylase [PMID 10542236]. The biosynthesis of hypusine involves two enzymatic steps, the first of these enzymes have been isolated and characterized from several plants and homologue's for the second have been identified in Arabidopsis and Oryza genome sequence, though their isolation has not been done yet. In tomato, the finding that there is an increase in the abundance of DHS mRNA as well as elf5A mRNA senescing flowers and fruits as well as environmentally stressed leaves indicates that this enzyme plays a role in programmed cell death [PMID 11278418]. The antisense suppression of deoxyhypusine synthase in tomato dealys fruit softening and alters growth and development [PMID 15951486]. The biosynthesis of hypusine is found in eukaryotes and the DHS and DOHH enzymes are highly conserved indicating that the fundamental cellular function of elF5A is maintained in mammalian cell proliferation. The strict substrate specificity for hypusine modification provides a window for drug targeting of the enzymes involved in biosynthesis particularly in aberrant cell proliferation [PMID 17476569].
